L-proline degradation into L-glutamate in Pantoea vagans

Class: Amino-acid degradation. Proteins placed by automatic annotation (unreviewed entries).

Sub-pathway: L-glutamate from L-proline
Step 2 of 2: L-glutamate gamma-semialdehyde dehydrogenase (EC 1.2.1.88); proline dehydrogenase (EC 1.5.5.2). Genes: putA (LK04_07090, A0A0U3TAV6)
  L-glutamate 5-semialdehyde + NAD(+) + H2O = L-glutamate + NADH + 2 H(+) [RHEA:30235]
  L-proline + a quinone = (S)-1-pyrroline-5-carboxylate + a quinol + H(+) [RHEA:23784]
